Siroheme biosynthesis in Flavobacterium araucananum

Class: Porphyrin-containing compound metabolism. Proteins placed by automatic annotation (unreviewed entries).

Sub-pathway: sirohydrochlorin from precorrin-2
Step 1 of 1: precorrin-2 dehydrogenase (EC 1.3.1.76). Genes: B0A64_02080 (A0A227PKJ5)
  precorrin-2 + NAD(+) = sirohydrochlorin + NADH + 2 H(+) [RHEA:15613]
